Menaquinone biosynthesis in Ferrimicrobium acidiphilum DSM 19497

Class: Quinol/quinone metabolism. Proteins placed by automatic annotation (unreviewed entries).

Sub-pathway: menaquinol from 1,4-dihydroxy-2-naphthoate
Step 1 of 2: 1,4-dihydroxy-2-naphthoate polyprenyltransferase (EC 2.5.1.74). Genes: menA (FEAC_24420, A0A0D8FRR4)
  an all-trans-polyprenyl diphosphate + 1,4-dihydroxy-2-naphthoate + H(+) = a 2-demethylmenaquinol + CO2 + diphosphate [RHEA:26478]
Step 2 of 2: demethylmenaquinone methyltransferase (EC 2.1.1.163). Genes: ubiE3 (FEAC_13610, A0A0D8FV91)
  a 2-demethylmenaquinol + S-adenosyl-L-methionine = a menaquinol + S-adenosyl-L-homocysteine + H(+) [RHEA:42640]

Not placed at a step:
Member: 2-succinyl-5-enolpyruvyl-6-hydroxy-3-cyclohexene-1-carboxylic-acid synthase (EC 2.2.1.9). Genes: menD (FEAC_24400, A0A0D8FS97)
  isochorismate + 2-oxoglutarate + H(+) = 5-enolpyruvoyl-6-hydroxy-2-succinyl-cyclohex-3-ene-1-carboxylate + CO2 [RHEA:25593]
Member: 1,4-dihydroxy-2-naphthoyl-CoA synthase (EC 4.1.3.36). Genes: menB1 (FEAC_24430, A0A0D8FU93)
  2-succinylbenzoyl-CoA + H(+) = 1,4-dihydroxy-2-naphthoyl-CoA + H2O [RHEA:26562]
Other members. Genes: menC (FEAC_08330, A0A0D8FWR5)
